Formaldehyde assimilation via RuMP pathway in Jeotgalibacillus campisalis

Class: One-carbon metabolism. Proteins placed by automatic annotation (unreviewed entries).

Sub-pathway: D-fructose 6-phosphate from D-ribulose 5-phosphate and formaldehyde
Step 1 of 2: 3-hexulose-6-phosphate synthase (EC 4.1.2.43). Genes: KR50_32720 (A0A0C2V3Y5)
  D-ribulose 5-phosphate + formaldehyde = D-arabino-hex-3-ulose 6-phosphate [RHEA:25201]
